Purine synthesis in Brachyspira aalborgi PC5587 u
Subsystem of AGORA2 Brachyspira aalborgi PC5587 u, a genome-scale metabolic model of Brachyspira aalborgi PC5587 u, version 2.01. It holds 11 reactions and 9 genes.

1. adenylsuccinate lyase, EC 4.3.2.2
   N6-(1,2-Dicarboxyethyl)-AMP ⇌ AMP + Fumarate  (cytosol)
   Genes: Brachyspira_aalborgi_PC5587_u__.RAST.CDS.801

2. adenylosuccinate lyase, EC 4.3.2.2
   (S)-2-[5-Amino-1-(5-phospho-D-ribosyl)imidazole-4-carboxamido]succinate ⇌ 5-Amino-1-(5-Phospho-D-ribosyl)imidazole-4-carboxamide + Fumarate  (cytosol)
   Genes: Brachyspira_aalborgi_PC5587_u__.RAST.CDS.801

3. Phosphoribosylaminoimidazolecarboxamide Formyltransferase, EC 2.1.2.3
   10-Formyltetrahydrofolate + 5-Amino-1-(5-Phospho-D-ribosyl)imidazole-4-carboxamide ⇌ 5-Formamido-1-(5-phospho-D-ribosyl)imidazole-4-carboxamide + 5,6,7,8-Tetrahydrofolate  (cytosol)
   Genes: Brachyspira_aalborgi_PC5587_u__.RAST.CDS.1571 and Brachyspira_aalborgi_PC5587_u__.RAST.CDS.1571

4. IMP Cyclohydrolase, EC 2.1.2.3, 3.5.4.10
   H2O + IMP ⇌ 5-Formamido-1-(5-phospho-D-ribosyl)imidazole-4-carboxamide  (cytosol)
   Genes: Brachyspira_aalborgi_PC5587_u__.RAST.CDS.1571 and Brachyspira_aalborgi_PC5587_u__.RAST.CDS.1571

5. Glutamine Phosphoribosyldiphosphate Amidotransferase, EC 2.4.2.14
   L-glutamine + H2O + 5-Phospho-alpha-D-ribose 1-diphosphate → L-glutamate + Diphosphate + 5-Phospho-beta-D-ribosylamine  (cytosol)
   Genes: Brachyspira_aalborgi_PC5587_u__.RAST.CDS.1197

6. phosphoribosylglycinamide synthetase, EC 6.3.4.13
   ATP + Glycine + 5-Phospho-beta-D-ribosylamine → ADP + N1-(5-Phospho-D-ribosyl)glycinamide + H+ + phosphate  (cytosol)
   Genes: Brachyspira_aalborgi_PC5587_u__.RAST.CDS.1570

7. phosphoribosylglycinamide formyltransferase, irreversible, EC 2.1.2.2
   10-Formyltetrahydrofolate + N1-(5-Phospho-D-ribosyl)glycinamide → N2-Formyl-N1-(5-phospho-D-ribosyl)glycinamide + H+ + 5,6,7,8-Tetrahydrofolate  (cytosol)
   Genes: Brachyspira_aalborgi_PC5587_u__.RAST.CDS.1199

8. Phosphoribosylformylglycinamidine Synthase, EC 6.3.5.3
   ATP + N2-Formyl-N1-(5-phospho-D-ribosyl)glycinamide + L-glutamine + H2O → ADP + 2-(Formamido)-N1-(5-phospho-D-ribosyl)acetamidine + L-glutamate + H+ + phosphate  (cytosol)
   Genes: unknown gene and Brachyspira_aalborgi_PC5587_u__.RAST.CDS.1569 and Brachyspira_aalborgi_PC5587_u__.RAST.CDS.1569

9. phosphoribosylaminoimidazole synthase, EC 6.3.3.1
   ATP + 2-(Formamido)-N1-(5-phospho-D-ribosyl)acetamidine → ADP + 5-amino-1-(5-phospho-D-ribosyl)imidazole + 2 H+ + phosphate  (cytosol)
   Genes: Brachyspira_aalborgi_PC5587_u__.RAST.CDS.1198

10. Phosphoribosylaminoimidazole carboxylase, EC 4.1.1.21
   5-amino-1-(5-phospho-D-ribosyl)imidazole + ATP + Bicarbonate → 5-amino-1-(5-phospho-D-ribosyl)imidazole-4-carboxylate + ADP + H+ + phosphate  (cytosol)
   Genes: unknown gene and Brachyspira_aalborgi_PC5587_u__.RAST.CDS.1195

11. phosphoribosylaminoimidazolesuccinocarboxamide synthase, EC 6.3.2.6
   5-amino-1-(5-phospho-D-ribosyl)imidazole-4-carboxylate + L-aspartate + ATP → (S)-2-[5-Amino-1-(5-phospho-D-ribosyl)imidazole-4-carboxamido]succinate + ADP + H+ + phosphate  (cytosol)
   Genes: Brachyspira_aalborgi_PC5587_u__.RAST.CDS.1196